1,6-anhydro-N-acetylmuramate degradation in Luteipulveratus mongoliensis

Class: Amino-sugar metabolism. Proteins placed by automatic annotation (unreviewed entries).

Member: anhydro-N-acetylmuramic acid kinase (EC 2.7.1.170). Genes: anmK (VV02_01105, A0A0K1JPN1)
  1,6-anhydro-N-acetyl-beta-muramate + ATP + H2O = N-acetyl-D-muramate 6-phosphate + ADP + H(+) [RHEA:24952]
